N-acetylmuramate degradation in Alkalibacterium subtropicum

Class: Amino-sugar metabolism. Proteins placed by automatic annotation (unreviewed entries).

Member: N-acetylmuramic acid 6-phosphate etherase (EC 4.2.1.126). Genes: murQ (SAMN04488102_10859, A0A1I1JN74)
  N-acetyl-D-muramate 6-phosphate + H2O = N-acetyl-D-glucosamine 6-phosphate + (R)-lactate [RHEA:26410]
